Ubiquinone and other terpenoid-quinone biosynthesis in Saccharomyces eubayanus
Subsystem of ecModel_batch_improved (Yeast-Species-GEMs, ec_Saccharomyces_eubayanus_GEM), a genome-scale metabolic model of Saccharomyces eubayanus. It holds 13 reactions and 9 genes.

1. 2-hexaprenyl-6-methoxyphenol monooxygenase (No1)
   2-hexaprenyl-6-methoxyphenol [mitochondrion] + oxygen [mitochondrion] + 5.6689e-06 prot_A0A0L8RCT4 [cytoplasm] + 5.6689e-06 prot_A0A0L8REN1 [cytoplasm] + 5.6689e-06 prot_A0A0L8RHQ7 [cytoplasm] + 5.6689e-06 prot_A0A0L8RIX4 [cytoplasm] + 5.6689e-06 prot_A0A0L8RK88 [cytoplasm] => 2-hexaprenyl-6-methoxy-1,4-benzoquinone [mitochondrion] + H2O [mitochondrion]
   Genes: A0A0L8RIX4_SACEU and A0A0L8RK88_SACEU and A0A0L8REN1_SACEU and A0A0L8RCT4_SACEU and A0A0L8RHQ7_SACEU

2. 2-hexaprenyl-6-methoxy-1,4-benzoquinone methyltransferase (No1)
   2-hexaprenyl-6-methoxy-1,4-benzoquinone [mitochondrion] + S-adenosyl-L-methionine [mitochondrion] + 3.9683e-05 prot_A0A0L8RCT4 [cytoplasm] + 3.9683e-05 prot_A0A0L8REN1 [cytoplasm] + 3.9683e-05 prot_A0A0L8RHQ7 [cytoplasm] + 3.9683e-05 prot_A0A0L8RIX4 [cytoplasm] + 3.9683e-05 prot_A0A0L8RK88 [cytoplasm] => 2-hexaprenyl-6-methoxy-3-methyl-1,4-benzoquinone [mitochondrion] + H+ [mitochondrion] + S-adenosyl-L-homocysteine [mitochondrion]
   Genes: A0A0L8RIX4_SACEU and A0A0L8RK88_SACEU and A0A0L8REN1_SACEU and A0A0L8RCT4_SACEU and A0A0L8RHQ7_SACEU

3. quinone oxidoreductase (No1)
   2-hexaprenyl-6-methoxy-3-methyl-1,4-benzoquinone [mitochondrion] + H+ [mitochondrion] + NADH [mitochondrion] + oxygen [mitochondrion] + 0.00020425 prot_A0A0L8RCT4 [cytoplasm] + 0.00020425 prot_A0A0L8REN1 [cytoplasm] + 0.00020425 prot_A0A0L8RHQ7 [cytoplasm] + 0.00020425 prot_A0A0L8RIX4 [cytoplasm] + 0.00020425 prot_A0A0L8RK88 [cytoplasm] => 2-hexaprenyl-5-hydroxy-6-methoxy-3-methyl-1,4-benzoquinone [mitochondrion] + H2O [mitochondrion] + NAD [mitochondrion]
   Genes: A0A0L8RIX4_SACEU and A0A0L8RK88_SACEU and A0A0L8REN1_SACEU and A0A0L8RCT4_SACEU and A0A0L8RHQ7_SACEU

4. hexaprenyldihydroxybenzoate methyltransferase (No1)
   2-hexaprenyl-5-hydroxy-6-methoxy-3-methyl-1,4-benzoquinone [mitochondrion] + H+ [mitochondrion] + S-adenosyl-L-methionine [mitochondrion] + 3.9683e-05 prot_A0A0L8RCT4 [cytoplasm] + 3.9683e-05 prot_A0A0L8REN1 [cytoplasm] + 3.9683e-05 prot_A0A0L8RHQ7 [cytoplasm] + 3.9683e-05 prot_A0A0L8RIX4 [cytoplasm] + 3.9683e-05 prot_A0A0L8RK88 [cytoplasm] => S-adenosyl-L-homocysteine [mitochondrion] + ubiquinol-6 [mitochondrion]
   Genes: A0A0L8RIX4_SACEU and A0A0L8RK88_SACEU and A0A0L8REN1_SACEU and A0A0L8RCT4_SACEU and A0A0L8RHQ7_SACEU

5. hydroxybenzoate octaprenyltransferase (No1)
   4-hydroxybenzoate [mitochondrion] + hexaprenyl diphosphate [mitochondrion] + 8.4175e-05 prot_A0A0L8RCN1 [cytoplasm] => 3-hexaprenyl-4-hydroxybenzoic acid [mitochondrion] + diphosphate [mitochondrion]
   Genes: A0A0L8RCN1_SACEU

6. S-adenosyl-L-methionine:3-hexaprenyl-4,5-dihydroxylate O-methyltransferase (No1)
   3-hexaprenyl-4,5-dihydroxybenzoic acid [mitochondrion] + S-adenosyl-L-methionine [mitochondrion] + 3.9683e-05 prot_A0A0L8RCT4 [cytoplasm] + 3.9683e-05 prot_A0A0L8REN1 [cytoplasm] + 3.9683e-05 prot_A0A0L8RHQ7 [cytoplasm] + 3.9683e-05 prot_A0A0L8RIX4 [cytoplasm] + 3.9683e-05 prot_A0A0L8RK88 [cytoplasm] => 3-hexaprenyl-4-hydroxy-5-methoxybenzoic acid [mitochondrion] + H+ [mitochondrion] + S-adenosyl-L-homocysteine [mitochondrion]
   Genes: A0A0L8RIX4_SACEU and A0A0L8RK88_SACEU and A0A0L8REN1_SACEU and A0A0L8RCT4_SACEU and A0A0L8RHQ7_SACEU

7. 2-aminoadipate transaminase, EC 2.6.1.39, 2.6.1.57, 2.6.1.7
   2-oxoadipic acid + L-glutamate => 2-oxoglutarate + L-2-aminoadipate  (cytoplasm)
   Genes: A0A0L8RLT0_SACEU or A0A0L8RIQ0_SACEU or A0A0L8RGJ0_SACEU

8. phenylalanine transaminase, EC 2.6.1.39, 2.6.1.57
   2-oxoglutarate + L-phenylalanine => keto-phenylpyruvate + L-glutamate  (cytoplasm)
   Genes: A0A0L8RIQ0_SACEU

9. phenylalanine transaminase (reversible), EC 2.6.1.39, 2.6.1.57
   keto-phenylpyruvate + L-glutamate => 2-oxoglutarate + L-phenylalanine  (cytoplasm)
   Genes: A0A0L8RIQ0_SACEU

10. tryptophan transaminase, EC 2.6.1.39, 2.6.1.57
   2-oxoglutarate + L-tryptophan => indole-3-pyruvate + L-glutamate  (cytoplasm)
   Genes: A0A0L8RIQ0_SACEU

11. tyrosine transaminase, EC 2.6.1.39, 2.6.1.57
   3-(4-hydroxyphenyl)pyruvate + L-glutamate => 2-oxoglutarate + L-tyrosine  (cytoplasm)
   Genes: A0A0L8RIQ0_SACEU

12. 2-aminoadipate transaminase (reversible), EC 2.6.1.39, 2.6.1.57, 2.6.1.7
   2-oxoglutarate + L-2-aminoadipate => 2-oxoadipic acid + L-glutamate  (cytoplasm)
   Genes: A0A0L8RLT0_SACEU or A0A0L8RIQ0_SACEU or A0A0L8RGJ0_SACEU

13. tyrosine transaminase (reversible), EC 2.6.1.39, 2.6.1.57
   2-oxoglutarate + L-tyrosine => 3-(4-hydroxyphenyl)pyruvate + L-glutamate  (cytoplasm)
   Genes: A0A0L8RIQ0_SACEU

Genes: A0A0L8RLT0_SACEU, A0A0L8RIQ0_SACEU, A0A0L8RGJ0_SACEU, A0A0L8RIX4_SACEU, A0A0L8RK88_SACEU, A0A0L8REN1_SACEU, A0A0L8RCT4_SACEU, A0A0L8RHQ7_SACEU, A0A0L8RCN1_SACEU